MapMan bin: External stimuli response > pathogen > pattern-triggered immunity (PTI) network > bacterial elicitor response > FLS2-BAK1 flagellin receptor complex
Species: Eucalyptus grandis
Database: MapMan bin assignment (PLAZA 5.0)
Identifier: 26.9.1.1.1
Parent bin: External stimuli response > pathogen > pattern-triggered immunity (PTI) network > bacterial elicitor response
Child terms with annotated genes: External stimuli response > pathogen > pattern-triggered immunity (PTI) network > bacterial elicitor response > FLS2-BAK1 flagellin receptor complex > flagellin receptor protein kinase component (FLS2) (1); External stimuli response > pathogen > pattern-triggered immunity (PTI) network > bacterial elicitor response > FLS2-BAK1 flagellin receptor complex > co-receptor kinase component (BAK1) (2); External stimuli response > pathogen > pattern-triggered immunity (PTI) network > bacterial elicitor response > FLS2-BAK1 flagellin receptor complex > dynamically associated protein kinase (BIK1) (4)

External stimuli response > pathogen > pattern-triggered immunity (PTI) network > bacterial elicitor response > FLS2-BAK1 flagellin receptor complex > flagellin receptor protein kinase component (FLS2) (1):
LOC104440808

External stimuli response > pathogen > pattern-triggered immunity (PTI) network > bacterial elicitor response > FLS2-BAK1 flagellin receptor complex > co-receptor kinase component (BAK1) (2):
LOC104419928, LOC104450799

External stimuli response > pathogen > pattern-triggered immunity (PTI) network > bacterial elicitor response > FLS2-BAK1 flagellin receptor complex > dynamically associated protein kinase (BIK1) (4):
- LOC104420883 (receptor-like cytoplasmic kinase 176)
- LOC104436578 (probable serine/threonine-protein kinase PBL11)
- LOC104454298 (receptor-like cytoplasmic kinase 176)
- LOC104432731 (probable serine/threonine-protein kinase PBL9)
